# Two-component system - Chthonomonas calidirosea
KEGG pathway ccz02020
Organism: Chthonomonas calidirosea (Prokaryotes > Bacteria > Armatimonadota > Chthonomonas)
Projected from a reference pathway through KEGG orthologs, so not all of it need apply to this organism.
Class: Environmental Information Processing > Signal transduction

Two-component signal transduction systems enable bacteria to sense, respond, and adapt to changes in their environment or in their intracellular state. Each two-component system consists of a sensor protein-histidine kinase (HK) and a response regulator (RR). In the prototypical two-component pathway, the sensor HK phosphorylates its own conserved His residue in response to a signal(s) in the environment. Subsequently, the phosphoryl group of HK is transferred onto a specific Asp residue on the RR. The activated RR can then effect changes in cellular physiology, often by regulating gene expression. Two-component pathways thus often enable cells to sense and respond to stimuli by inducing changes in transcription.

## Interactions and regulation (reference wiring, genes placed by orthology)
- Key: -> activation, -| inhibition, => induced expression, =| repressed expression, --- binding, -+- dissociation, ..> indirect effect, -/- lost interaction, ... state change.
- Orthophosphate is linked to CCALI_01601 [phoR] (relation type not given)
- CCALI_01601 [phoR] -> CCALI_00427 [phoB1] (phosphorylation)
- Potassium cation -> CCALI_01549 [kdpD]
- CCALI_02830 [glnD] -> CCALI_00995 [glnB]/CCALI_01022 [glnB]/CCALI_01638 [glnB]
- Zinc cation/Lead is linked to CCALI_02340 [zraS] (relation type not given)
- the complex of CCALI_01395 [cheA] + CCALI_01505 [mcp] + CCALI_01396 [cheW] -> CCALI_02563 [cheY]; CCALI_00481 [cheB] (phosphorylation)
- CCALI_00481 [cheB] -| CCALI_01505 [mcp] (demethylation)
- CCALI_02564 [cheR] -> CCALI_01505 [mcp] (methylation)
- CCALI_01903 [flgM] -| CCALI_00758 [fliA]/CCALI_00991 [fliA]

## Genes
- CCALI_01601: PAS domain S-box [K07636; EC 2.7.13.3]
- CCALI_00427: Response regulators consisting of a CheY-like receiver domain and a winged-helix DNA-binding domain [K07658]
- CCALI_00495: Trypsin-like serine proteases, typically periplasmic, contain C-terminal PDZ domain [K04771; EC 3.4.21.107]
- CCALI_01685: Trypsin-like serine proteases, typically periplasmic, contain C-terminal PDZ domain [K04771; EC 3.4.21.107]
- CCALI_02301: Trypsin-like serine proteases, typically periplasmic, contain C-terminal PDZ domain [K04771; EC 3.4.21.107]
- CCALI_01849: Flagellin and related hook-associated proteins [K02406]
- CCALI_02595: Flagellin and related hook-associated proteins [K02406]
- CCALI_00758: RNA polymerase, sigma 28 subunit, SigD/FliA/WhiG [K02405]
- CCALI_00991: RNA polymerase, sigma 28 subunit, SigD/FliA/WhiG [K02405]
- CCALI_00726: flagellar motor stator protein MotA [K02556]
- CCALI_02098: Flagellar motor component [K02556]
- CCALI_01549: Universal stress protein family./Osmosensitive K+ channel His kinase sensor domain [K07646; EC 2.7.13.3]
- CCALI_01554: K+-transporting ATPase, KdpA [K01546]
- CCALI_01553: K+-transporting ATPase, B subunit [K01547; EC 7.2.2.6]
- CCALI_01552: K+-transporting ATPase, C subunit [K01548]
- CCALI_01277: Uncharacterized protein required for cytochrome oxidase assembly [K02259; EC 1.17.99.9]
- CCALI_02341: Response regulators consisting of a CheY-like receiver domain and a winged-helix DNA-binding domain [K07668]
- CCALI_01827: D-alanyl-D-alanine dipeptidase [K08641; EC 3.4.13.22]
- CCALI_01787: carbon storage regulator, CsrA [K03563]
- CCALI_02830: UTP--GlnB (protein PII) uridylyltransferase,GlnD [K00990; EC 2.7.7.59]
- CCALI_00995: nitrogen regulatory protein P-II family [K04751]
- CCALI_01022: nitrogen regulatory protein P-II family [K04751]
- CCALI_01638: nitrogen regulatory protein P-II family [K04751]
- CCALI_01633: L-glutamine synthetase [K01915; EC 6.3.1.2]
- CCALI_02340: Signal transduction histidine kinase [K07709; EC 2.7.13.3]
- CCALI_02726: Response regulator containing CheY-like receiver,AAA-type ATPase, and DNA-binding domains [K07714]
- CCALI_01002: RNA polymerase, sigma 54 subunit, RpoN/SigL [K03092]
- CCALI_01551: Alginate biosynthesis sensor protein KinB [K11383; EC 2.7.13.3]
- CCALI_02564: Methylase of chemotaxis methyl-accepting proteins [K00575; EC 2.1.1.80]
- CCALI_01505: Methyl-accepting chemotaxis protein [K03406]
- CCALI_01396: CheW protein [K03408]
- CCALI_01395: Chemotaxis protein histidine kinase and related kinases [K03407; EC 2.7.13.3]
- CCALI_02563: Response regulator containing CheY-like receiver domain and AraC-type DNA-binding domain [K03413]
- CCALI_00481: response regulator receiver modulated CheB methylesterase [K03412; EC 3.1.1.61, 3.5.1.44]
- CCALI_01115: cAMP-binding proteins-catabolite gene activator and regulatory subunit of cAMP-dependent protein kinases [K10914]
- CCALI_01834: cytochrome bd-I ubiquinol oxidase subunit 1 apoprotein [K00425; EC 7.1.1.7]
- CCALI_01833: cytochrome bd-I ubiquinol oxidase subunit 2 apoprotein [K00426; EC 7.1.1.7]
- CCALI_00059: Outer membrane protein [K12340]
- CCALI_00098: Outer membrane protein [K12340]
- CCALI_01128: Outer membrane protein [K12340]
- CCALI_01459: Outer membrane protein [K12340]
- CCALI_01140: Protein-tyrosine-phosphatase [K25307; EC 3.1.3.48]
- CCALI_02485: UDP-N-Acetylglucosamine 2-epimerase [K01791; EC 5.1.3.14]
- CCALI_01903: anti-sigma-28 factor, FlgM family [K02398]
